MapMan bin: Multi-process regulation > calcium-dependent signalling > calcium sensor (CML)
Species: Medicago truncatula
Database: MapMan bin assignment (PLAZA 5.0)
Identifier: 27.7.2
Parent bin: Multi-process regulation > calcium-dependent signalling

Genes assigned to this bin (80):
- Medtr6g079570
- Medtr4g107490
- Medtr3g098070
- Medtr1g041150
- Medtr7g068710
- Medtr5g011850
- Medtr1g041285
- Medtr4g082050
- Medtr3g067610
- Medtr4g067270
- Medtr6g007613
- Medtr1g032070
- Medtr5g025690
- Medtr3g051770
- Medtr3g088655
- Medtr7g090450
- Medtr1g026190
- Medtr8g066630
- Medtr8g070510
- Medtr3g098090
- Medtr1g051895
- Medtr8g105230
- Medtr1g052530
- Medtr5g017550
- Medtr7g106710
- Medtr3g055585
- Medtr4g086260
- Medtr5g008705
- Medtr8g095440
- Medtr4g132070
- Medtr5g089320
- Medtr6g025320
- Medtr1g096490
- Medtr5g017560
- Medtr3g089090
- Medtr2g105130
- Medtr5g079340
- Medtr4g127560
- Medtr7g074240
- Medtr2g098890
- Medtr8g069915
- Medtr7g075040
- Medtr5g009830
- Medtr8g107110
- Medtr0168s0120
- Medtr7g087610
- Medtr7g074020
- Medtr0028s0170
- Medtr3g055520
- Medtr7g011010
- Medtr5g088320
- Medtr7g451050
- Medtr7g115040
- Medtr4g103630
- Medtr6g023460
- Medtr1g054865
- Medtr5g027000
- Medtr3g089070
- Medtr4g115170
- Medtr5g017510
- Medtr8g036075
- Medtr8g099095
- Medtr1g047100
- Medtr3g083470
- Medtr4g112460
- Medtr8g078270
- Medtr5g079470
- Medtr3g055510
- Medtr7g091890
- Medtr5g092810
- Medtr1g076650
- Medtr4g103650
- Medtr1g046950
- Medtr2g086560
- Medtr1g030440
- Medtr1g071150
- Medtr4g103655
- Medtr7g089760
- Medtr5g008695
- Medtr3g055570
